A KEGG organism pathway
Organism: Gloeomargaritales cyanobacterium VI4D9 (Prokaryotes > Bacteria > Cyanobacteriota > unclassified Gloeomargaritales)
Genes are placed on KEGG's reference pathway by orthology. The organism may not use every step.
Only part of this genome's gene assignments is listed here.

Genes:
* LQF76_03005: DNA-directed RNA polymerase subunit alpha [K03040; EC 2.7.7.6]
* rpoB (LQF76_03490): DNA-directed RNA polymerase subunit beta [K03043; EC 2.7.7.6]
* LQF76_09755: DNA-directed RNA polymerase subunit omega [K03060; EC 2.7.7.6]

This pathway is RNA polymerase - Gloeomargaritales cyanobacterium VI4D9.
KEGG pathway gcy03020
Class: Genetic Information Processing > Transcription
